One subsystem of 16bestgem Ectocarpus crouaniorum 2c MALE, a genome-scale metabolic model of Ectocarpus crouaniorum: 5 reactions and 8 genes.

1. Chorismate pyruvate-lyase (amino-accepting)
   chorismate + L-glutamine → H+ + anthranilate + L-glutamate + pyruvate  (cytosol)
   Genes: (E_crouaniorum_2c_M_contig34_10424_1) or (E_crouaniorum_2c_M_contig3_9058_1) or (E_crouaniorum_2c_M_contig11_1630_1)

2. N-(5-Phospho-D-ribosyl)anthranilate:pyrophosphate
   diphosphate + N-(5-phosphoribosyl)-anthranilate ⇌ anthranilate + 5-phospho-α-D-ribose 1-diphosphate  (cytosol)
   Genes: E_crouaniorum_2c_M_contig18_3981_1

3. N-(5-Phospho-beta-D-ribosyl)anthranilate ketol-isomerase
   N-(5-phosphoribosyl)-anthranilate → 1-(2-carboxyphenylamino)-1-deoxy-D-ribulose 5-phosphate  (cytosol)
   Genes: (E_crouaniorum_2c_M_contig3_9058_1) or (E_crouaniorum_2c_M_contig17_3679_1)

4. 1-(2-Carboxyphenylamino)-1-deoxy-D-ribulose-5-phosphate
   H+ + 1-(2-carboxyphenylamino)-1-deoxy-D-ribulose 5-phosphate → (1S,2R)-1-C-(indol-3-yl)glycerol 3-phosphate + CO2 + H2O  (cytosol)
   Genes: (E_crouaniorum_2c_M_contig3_9058_1) or (E_crouaniorum_2c_M_contig2_5414_1) or (E_crouaniorum_2c_M_contig17_3679_1) or (E_crouaniorum_2c_M_contig5_14000_1)

5. (1S,2R)-1-C-(indol-3-yl)glycerol 3-phosphate
   (1S,2R)-1-C-(indol-3-yl)glycerol 3-phosphate ⇌ indole + D-glyceraldehyde 3-phosphate  (cytosol)
   Genes: (E_crouaniorum_2c_M_contig2_5221_1) or (E_crouaniorum_2c_M_contig3_9058_1)

Genes: E_crouaniorum_2c_M_contig34_10424_1, E_crouaniorum_2c_M_contig3_9058_1, E_crouaniorum_2c_M_contig11_1630_1, E_crouaniorum_2c_M_contig2_5414_1, E_crouaniorum_2c_M_contig17_3679_1, E_crouaniorum_2c_M_contig5_14000_1, E_crouaniorum_2c_M_contig18_3981_1, E_crouaniorum_2c_M_contig2_5221_1

Subsystem: L-tryptophan biosynthesis